MapMan bin: External stimuli response > temperature > heat response > organellar chaperone (Clp-p/Clp-m)
Species: Salvia bowleyana
Database: MapMan bin assignment (PLAZA 5.0)
Identifier: 26.4.2.4
Parent bin: External stimuli response > temperature > heat response

Genes assigned to this bin (1):
- SalBow1G2818
